Tryptophan metabolism - Planococcus rifietoensis
KEGG pathway prt00380
Organism: Planococcus rifietoensis (Prokaryotes > Bacteria > Bacilli > Planococcus)
Derived from the reference map by orthology, which does not show that the pathway is active here.
Class: Metabolism > Amino acid metabolism

## Reactions
  L-Tryptophan => L-Formylkynurenine. L-Tryptophan + Oxygen <=> L-Formylkynurenine (R00678, EC 1.13.11.11). Catalysed by tryptophan 2,3-dioxygenase: AUC31_13630.
  L-Formylkynurenine => L-Kynurenine. L-Formylkynurenine + H2O <=> Formate + L-Kynurenine (R01959, EC 3.5.1.9). Catalysed by arylformamidase: AUC31_04815.
  3-Hydroxy-L-kynurenine => 3-Hydroxyanthranilate. 3-Hydroxy-L-kynurenine + H2O <=> 3-Hydroxyanthranilate + L-Alanine (R02668, EC 3.7.1.3). Catalysed by kynureninase: AUC31_04820.
  3-Hydroxyanthranilate => Cinnavalininate. 2 3-Hydroxyanthranilate + 4 Oxygen <=> Cinnavalininate + 2 Superoxide + 2 Hydrogen peroxide + 2 H+ (R02670, EC 1.11.1.21, 1.11.1.6). Catalysed by catalase: AUC31_08480, AUC31_12620, AUC31_13375; catalase-peroxidase: AUC31_10665.
  Indole-3-acetaldehyde => Indole-3-acetate. Indole-3-acetaldehyde + NAD+ + H2O <=> Indole-3-acetate + NADH + H+ (R02678, EC 1.2.1.3). Catalysed by aldehyde dehydrogenase (NAD+): AUC31_16535.
  (Indol-3-yl)acetamide => Indole-3-acetate. (Indol-3-yl)acetamide + H2O <=> Indole-3-acetate + Ammonia (R03096, EC 3.5.1.4). Catalysed by amidase: AUC31_05310, AUC31_06790, AUC31_11095, AUC31_12840.
  L-Formylkynurenine => Formylanthranilate. L-Formylkynurenine + H2O <=> Formylanthranilate + L-Alanine (R03936, EC 3.7.1.3). Catalysed by kynureninase: AUC31_04820.
  Formylanthranilate => Anthranilate. Formylanthranilate + H2O <=> Formate + Anthranilate (R00988, EC 3.5.1.9). Catalysed by arylformamidase: AUC31_04815.
  L-Kynurenine => Anthranilate. L-Kynurenine + H2O <=> Anthranilate + L-Alanine (R00987, EC 3.7.1.3). Catalysed by kynureninase: AUC31_04820.
  2-Oxoadipate => Glutaryl-CoA. 2-Oxoadipate + CoA + NAD+ <=> Glutaryl-CoA + CO2 + NADH + H+ (R01933, EC 1.2.1.-). Catalysed by dihydrolipoyl dehydrogenase: AUC31_02110, AUC31_02275, AUC31_16745; 2-oxoglutarate dehydrogenase E2 component (dihydrolipoamide succinyltransferase): AUC31_01170.
  Acetoacetyl-CoA => Acetyl-CoA. 2 Acetyl-CoA <=> CoA + Acetoacetyl-CoA (R00238, EC 2.3.1.9). Catalysed by acetyl-CoA C-acetyltransferase: AUC31_00445, AUC31_13980.
  5-Hydroxy-N-formylkynurenine => 5-Hydroxykynurenine. 5-Hydroxy-N-formylkynurenine + H2O <=> 5-Hydroxykynurenine + Formate (R04911, EC 3.5.1.9). Catalysed by arylformamidase: AUC31_04815.
  5-Hydroxyindoleacetaldehyde => 5-Hydroxyindoleacetate. 5-Hydroxyindoleacetaldehyde + NAD+ + H2O <=> 5-Hydroxyindoleacetate + H+ + NADH (R04903, EC 1.2.1.3). Catalysed by aldehyde dehydrogenase (NAD+): AUC31_16535.
  Melatonin => 6-Hydroxymelatonin. Melatonin + [Reduced NADPH---hemoprotein reductase] + Oxygen <=> 6-Hydroxymelatonin + [Oxidized NADPH---hemoprotein reductase] + H2O (R03629, EC 1.14.14.1). Catalysed by cytochrome P450 / NADPH-cytochrome P450 reductase: AUC31_06375.
